model_VN_M9_vio-o2 (27410/group-assignment-2021-group_1_vibrio_natriegens_2021): Cofactor and Prosthetic Group Biosynthesis
Organism: Vibrio natriegens NBRC 15636 = ATCC 14048 = DSM 759
170 reactions and 175 genes.
The model file names no subsystems; reactions are grouped by the subsystem or pathway that their identifiers have in BiGG, VMH, KEGG or MetaCyc, so a group may be only a fragment of its pathway.

1. 4-amino-4-deoxychorismate synthase, EC 2.6.1.85
   Chorismate + L-Glutamine => 4-amino-4-deoxychorismate + L-Glutamate  (cytosol)
   Genes: WP_014233193.1 or WP_020335521.1 or (WP_014233193.1 and WP_020335521.1)

2. 4-aminobenzoate synthase, EC 4.1.3.38
   4-amino-4-deoxychorismate => 4-Aminobenzoate + H+ + Pyruvate  (cytosol)
   Genes: WP_020335636.1 or WP_024372812.1

3. Dihydropteroate synthase, EC 2.5.1.15
   4-Aminobenzoate + 6-hydroxymethyl-dihydropterin pyrophosphate => Dihydropteroate + Diphosphate  (cytosol)
   Genes: WP_020333908.1

4. Dihydrofolate synthase, EC 6.3.2.17
   ATP + Dihydropteroate + L-Glutamate => ADP + 7,8-Dihydrofolate + H+ + Phosphate  (cytosol)
   Genes: WP_020334565.1

5. Dihydrofolate reductase, EC 1.5.1.3
   7,8-Dihydrofolate + H+ + NADPH <=> NADP+ + 5,6,7,8-Tetrahydrofolate  (cytosol)
   Genes: WP_014230714.1

6. 1-deoxy-D-xylulose 5-phosphate synthase, EC 2.2.1.7
   Glyceraldehyde 3-phosphate + H+ + Pyruvate => CO2 + 1-deoxy-D-xylulose 5-phosphate  (cytosol)
   Genes: WP_014231016.1

7. 1-deoxy-D-xylulose reductoisomerase, EC 1.1.1.267
   1-deoxy-D-xylulose 5-phosphate + H+ + NADPH => 2-C-methyl-D-erythritol 4-phosphate + NADP+  (cytosol)
   Genes: WP_020335145.1

8. 2-C-methyl-D-erythritol 4-phosphate cytidylyltransferase, EC 2.7.7.60
   2-C-methyl-D-erythritol 4-phosphate + CTP + H+ => 4-(cytidine 5'-diphospho)-2-C-methyl-D-erythritol + Diphosphate  (cytosol)
   Genes: WP_020333970.1

9. 4-(cytidine 5'-diphospho)-2-C-methyl-D-erythritol kinase, EC 2.7.1.148
   4-(cytidine 5'-diphospho)-2-C-methyl-D-erythritol + ATP => 2-phospho-4-(cytidine 5'-diphospho)-2-C-methyl-D-erythritol + ADP + H+  (cytosol)
   Genes: WP_020333321.1

10. 2-C-methyl-D-erythritol 2,4-cyclodiphosphate synthase, EC 4.6.1.12
   2-phospho-4-(cytidine 5'-diphospho)-2-C-methyl-D-erythritol => 2-C-methyl-D-erythritol 2,4-cyclodiphosphate + CMP  (cytosol)
   Genes: WP_014232982.1

11. 2C-methyl-D-erythritol 2,4 cyclodiphosphate dehydratase
   2-C-methyl-D-erythritol 2,4-cyclodiphosphate + NADH => 1-hydroxy-2-methyl-2-(E)-butenyl 4-diphosphate + H2O + NAD+  (cytosol)
   Genes: WP_014230940.1 or WP_014233608.1

12. 1-hydroxy-2-methyl-2-(E)-butenyl 4-diphosphate reductase (dmpp), EC 1.17.1.2
   H+ + 1-hydroxy-2-methyl-2-(E)-butenyl 4-diphosphate + NADH => Dimethylallyl diphosphate + H2O + NAD+  (cytosol)
   Genes: WP_014232467.1 or WP_020335931.1

13. Dimethylallyltranstransferase, EC 2.5.1.1
   Dimethylallyl diphosphate + Isopentenyl diphosphate => Geranyl diphosphate + Diphosphate  (cytosol)
   Genes: WP_014231017.1

14. Geranyltranstransferase, EC 2.5.1.10
   Geranyl diphosphate + Isopentenyl diphosphate => Farnesyl diphosphate + Diphosphate  (cytosol)
   Genes: WP_014231017.1

15. Heme O synthase, EC 2.5.1.-
   Farnesyl diphosphate + H2O + Protoheme => Heme O + Diphosphate  (cytosol)
   Genes: WP_014234638.1 or WP_020336008.1

16. Octaprenyl pyrophosphate synthase, EC 2.5.1.90
   Farnesyl diphosphate + 5 Isopentenyl diphosphate => All-trans-Octaprenyl diphosphate + 5 Diphosphate  (cytosol)
   Genes: WP_014230710.1

17. 1,4-dihydroxy-2-naphthoate octaprenyltransferase
   1,4-Dihydroxy-2-naphthoate + All-trans-Octaprenyl diphosphate => 2-Demethylmenaquinone 8 + CO2 + H+ + Diphosphate  (cytosol)
   Genes: WP_020335798.1

18. S-adenosylmethione:2-demethylmenaquinone methyltransferase
   2-Demethylmenaquinone 8 + S-Adenosyl-L-methionine => S-Adenosyl-L-homocysteine + H+ + Menaquinone 8  (cytosol)
   Genes: WP_014230498.1 or WP_014230655.1 or WP_014235069.1

19. L-aspartate oxidase
   L-Aspartate + Menaquinone 8 => H+ + Iminoaspartate + Menaquinol 8  (cytosol)
   Genes: WP_014233002.1

20. Quinolinate synthase, EC 2.5.1.72
   Dihydroxyacetone phosphate + Iminoaspartate => 2 H2O + Phosphate + Quinolinate  (cytosol)
   Genes: WP_020332896.1

21. Nicotinate-nucleotide diphosphorylase (carboxylating), EC 2.4.2.19
   2 H+ + 5-Phospho-alpha-D-ribose 1-diphosphate + Quinolinate => CO2 + Nicotinate D-ribonucleotide + Diphosphate  (cytosol)
   Genes: WP_020333946.1

22. 1,4-dihydroxy-2-naphthoate octaprenyltransferase, EC 2.5.1.74
   1,4-Dihydroxy-2-naphthoate + H+ + All-trans-Octaprenyl diphosphate => 2-Demethylmenaquinol 8 + CO2 + Diphosphate  (cytosol)
   Genes: WP_014230700.1 or WP_020335798.1

23. S-adenosylmethione:2-demthylmenaquinole methyltransferase (menaquinone 8), EC 2.1.1.163
   2-Demethylmenaquinol 8 + S-Adenosyl-L-methionine => S-Adenosyl-L-homocysteine + H+ + Menaquinol 8  (cytosol)
   Genes: WP_014230498.1

24. Hydroxybenzoate octaprenyltransferase, EC 2.5.1.39
   4-Hydroxybenzoate + All-trans-Octaprenyl diphosphate => 3-Octaprenyl-4-hydroxybenzoate + Diphosphate  (cytosol)
   Genes: WP_020334037.1

25. Octaprenyl-hydroxybenzoate decarboxylase, EC 4.1.1.98
   3-Octaprenyl-4-hydroxybenzoate + H+ => 2-Octaprenylphenol + CO2  (cytosol)
   Genes: WP_020333380.1

26. 2-Octaprenylphenol hydroxylase
   2-Octaprenylphenol + 0.5 O2 => 2-Octaprenyl-6-hydroxyphenol  (cytosol)
   Genes: WP_020336278.1

27. Undecaprenyl diphosphate synthase, EC 2.5.1, 2.5.1.31, 2.5.1.
   Farnesyl diphosphate + 8 Isopentenyl diphosphate => 8 Diphosphate + Undecaprenyl diphosphate  (cytosol)
   Genes: WP_014232761.1

28. Isopentenyl-diphosphate D-isomerase, EC 5.3.3.2
   Isopentenyl diphosphate <=> Dimethylallyl diphosphate  (cytosol)
   Genes: WP_020334385.1

29. 1-hydroxy-2-methyl-2-(E)-butenyl 4-diphosphate reductase (ipdp), EC 1.17.1.2
   H+ + 1-hydroxy-2-methyl-2-(E)-butenyl 4-diphosphate + NADH => H2O + Isopentenyl diphosphate + NAD+  (cytosol)
   Genes: WP_014232467.1 or WP_020335931.1

30. 2C-methyl-D-erythritol 2,4 cyclodiphosphate dehydratase
   2-C-methyl-D-erythritol 2,4-cyclodiphosphate + 2 Flavodoxin reduced + H+ => 2 Flavodoxin semi oxidized + 1-hydroxy-2-methyl-2-(E)-butenyl 4-diphosphate + H2O  (cytosol)
   Genes: (WP_014230845.1 and WP_014230940.1) or (WP_014230940.1 and WP_014231139.1)

31. Pyridoxine 5'-phosphate synthase
   1-deoxy-D-xylulose 5-phosphate + NAD+ + O-Phospho-4-hydroxy-L-threonine => CO2 + H+ + 2 H2O + NADH + Pyridoxine 5'-phosphate + Phosphate  (cytosol)
   Genes: WP_020335840.1 or (WP_020333976.1 and WP_020335840.1)

32. Pyridoxine 5'-phosphate oxidase, EC 1.4.3.5
   O2 + Pyridoxine 5'-phosphate => Hydrogen peroxide + Pyridoxal 5'-phosphate  (cytosol)
   Genes: WP_014235106.1 or WP_020334188.1

33. D-alanine transaminase
   D-Alanine + Pyridoxal 5'-phosphate => Pyridoxamine 5'-phosphate + Pyruvate  (cytosol)
   Genes: WP_020333718.1 or WP_020334819.1 or (WP_020333718.1 and WP_020334819.1)

34. Pyridoxamine 5'-phosphate oxidase, EC 1.4.3.5
   H2O + O2 + Pyridoxamine 5'-phosphate => Hydrogen peroxide + Ammonium + Pyridoxal 5'-phosphate  (cytosol)
   Genes: WP_014235106.1 or WP_020334188.1

35. Alanine transaminase
   L-Alanine + Pyridoxal 5'-phosphate => Pyridoxamine 5'-phosphate + Pyruvate  (cytosol)
   Genes: WP_020333718.1 or WP_020334819.1 or (WP_020333718.1 and WP_020334819.1)

36. Pyridoxal 5-phosphate phosphatase, EC 3.1.3.74
   H2O + Pyridoxal 5'-phosphate => Phosphate + Pyridoxal  (cytosol)
   Genes: WP_014231921.1 or WP_020333481.1 or WP_020334055.1

37. Pyridoxal kinase, EC 2.7.1.35
   ATP + Pyridoxal => ADP + H+ + Pyridoxal 5'-phosphate  (cytosol)
   Genes: WP_020333481.1

38. Pyridoxine 5-phosphate phosphatase, EC 3.1.3.74
   H2O + Pyridoxine 5'-phosphate => Phosphate + Pyridoxine  (cytosol)
   Genes: WP_020333481.1

39. Pyridoxine kinase, EC 2.7.1.35
   ATP + Pyridoxine => ADP + H+ + Pyridoxine 5'-phosphate  (cytosol)
   Genes: WP_020333481.1

40. Thiazole phosphate synthesis
   ATP + L-Cysteine + 1-deoxy-D-xylulose 5-phosphate + L-Tyrosine => 4-Methyl-5-(2-phosphoethyl)-thiazole + L-Alanine + AMP + CO2 + H+ + H2O + Diphosphate + 4-Hydroxy-benzyl alcohol  (cytosol)
   Genes: WP_014232810.1 or WP_020333701.1 or (WP_014231378.1 and WP_014232522.1) or (WP_014230929.1 and WP_014231021.1 and WP_020333402.1 and WP_024372573.1) or (WP_014230929.1 and WP_020333402.1 and WP_024372572.1 and WP_024372573.1) or (WP_014230929.1 and WP_014231021.1 and WP_020333402.1 and WP_024372572.1 and WP_024372573.1) or (WP_014230929.1 and WP_020333402.1 and WP_020333404.1 and WP_024372572.1 and WP_024372573.1) or (WP_014231021.1 and WP_014232806.1 and WP_020333402.1 and WP_024372572.1 and WP_024372573.1) or (WP_014230929.1 and WP_014231021.1 and WP_020333402.1 and WP_020333404.1 and WP_024372572.1 and WP_024372573.1)

41. Thiamine-phosphate diphosphorylase, EC 2.5.1.3
   2-Methyl-4-amino-5-hydroxymethylpyrimidine diphosphate + 4-Methyl-5-(2-phosphoethyl)-thiazole + H+ => Diphosphate + Thiamin monophosphate  (cytosol)
   Genes: WP_020333406.1 or WP_020335109.1 or WP_020335114.1

42. Thiamine-phosphate kinase, EC 2.7.4.16
   ATP + Thiamin monophosphate => ADP + Thiamine diphosphate  (cytosol)
   Genes: WP_014231021.1 or WP_020333701.1

43. 2-oxoglutarate decarboxylase, EC 4.1.1.71
   2-Oxoglutarate + H+ + Thiamine diphosphate => CO2 + Succinate semialdehyde-thiamin diphosphate anion  (cytosol)
   Genes: WP_020336152.1

44. 2-succinyl-6-hydroxy-2,4-cyclohexadiene 1-carboxylate synthase
   Isochorismate + Succinate semialdehyde-thiamin diphosphate anion => 2-Succinyl-6-hydroxy-2,4-cyclohexadiene-1-carboxylate + Pyruvate + Thiamine diphosphate  (cytosol)
   Genes: WP_020336152.1

45. O-succinylbenzoate-CoA synthase, EC 4.2.1.113
   2-Succinyl-6-hydroxy-2,4-cyclohexadiene-1-carboxylate => H2O + O-Succinylbenzoate  (cytosol)
   Genes: WP_020336155.1

46. O-succinylbenzoate-CoA ligase, EC 6.2.1.26
   ATP + CoA + O-Succinylbenzoate => AMP + Diphosphate + O-Succinylbenzoyl-CoA  (cytosol)
   Genes: WP_020336156.1

47. 1,4-dihydroxy-2-napthoyl-CoA synthase
   H+ + O-Succinylbenzoyl-CoA => 1,4-dihydroxy-2-napthoyl-CoA + H2O  (cytosol)
   Genes: WP_020336154.1

48. 1,4-dihydroxy-2-napthoyl-CoA thioesterase
   1,4-dihydroxy-2-napthoyl-CoA + H2O => CoA + 1,4-Dihydroxy-2-naphthoate + H+  (cytosol)
   Genes: WP_014231359.1

49. Naphthoate synthase, EC 4.1.3.36
   O-Succinylbenzoyl-CoA => CoA + 1,4-Dihydroxy-2-naphthoate  (cytosol)
   Genes: WP_014233705.1 or WP_020336154.1

50. Thiazole phosphate synthesis
   ATP + Dehydroglycine + 1-deoxy-D-xylulose 5-phosphate + H+ + IscS with bound sulfur + NADPH => 4-Methyl-5-(2-phosphoethyl)-thiazole + AMP + CO2 + 2 H2O + IscS sulfur acceptor protein + NADP+ + Diphosphate  (cytosol)
   Genes: WP_020333816.1 or (WP_014230929.1 and WP_014231021.1 and WP_020333402.1) or (WP_014230929.1 and WP_020333402.1 and WP_024372572.1) or (WP_014230929.1 and WP_014231021.1 and WP_020333402.1 and WP_024372572.1) or (WP_014230929.1 and WP_020333402.1 and WP_020333404.1 and WP_024372572.1) or (WP_014230929.1 and WP_014231021.1 and WP_020333402.1 and WP_020333404.1 and WP_024372572.1)

51. ISC Cysteine desulfuration
   L-Cysteine + IscS sulfur acceptor protein => L-Alanine + IscS with bound sulfur  (cytosol)
   Genes: WP_014230929.1 or WP_020333816.1

52. ISC [2Fe-2S] regeneration
   [2Fe-1S] desulfurated iron-sulfur cluster + IscS with bound sulfur + IscU scaffold protein => 4 H+ + IscS sulfur acceptor protein + IscU with bound [2Fe-2S] cluster  (cytosol)
   Genes: WP_020333815.1 or (WP_014230929.1 and WP_014230930.1) or (WP_020333815.1 and WP_020333816.1)

53. ISC [2Fe-2S] Synthesis II
   FADH2 + 2 Fe2+ + 2 IscS with bound sulfur + IscU with bound [2Fe-2S] cluster => FAD + 6 H+ + 2 IscS sulfur acceptor protein + IscU with two bound [2Fe-2S] clusters  (cytosol)
   Genes: WP_020333815.1 or (WP_020333815.1 and WP_020333816.1) or (WP_014230929.1 and WP_014230930.1 and WP_014233338.1)

54. ISC [4Fe-4S] Reduction
   FADH2 + 2 H+ + IscU with two bound [2Fe-2S] clusters => FAD + IscU with bound [4Fe-4S] cluster  (cytosol)
   Genes: WP_014230930.1 or WP_020333815.1 or (WP_020333815.1 and WP_020333816.1)

55. ISC [4Fe-4S] Transfer
   4 H+ + IscU with bound [4Fe-4S] cluster => [4Fe-4S] iron-sulfur cluster + IscU scaffold protein  (cytosol)
   Genes: WP_020333815.1 or (WP_014230930.1 and WP_014230931.1) or (WP_020333815.1 and WP_020333816.1)

56. Lipoate synthase
   [4Fe-4S] iron-sulfur cluster + 2 S-Adenosyl-L-methionine + H+ + NAD+ + Octanoate (protein bound) => [2Fe-2S] iron-sulfur cluster + 2 5'-Deoxyadenosine + 2 Fe2+ + Lipoate (protein bound) + 2 L-Methionine + NADH  (cytosol)
   Genes: WP_014231042.1

57. Biotin synthase
   [2Fe-2S] iron-sulfur cluster + S-Adenosyl-L-methionine + Dethiobiotin => [2Fe-1S] desulfurated iron-sulfur cluster + Biotin + 5'-Deoxyadenosine + H+ + L-Methionine  (cytosol)
   Genes: WP_014231463.1

58. SUF [2Fe-2S] regeneration
   [2Fe-1S] desulfurated iron-sulfur cluster + ATP + H2O + SufBCD scaffold complex + SufSE with bound sulfur => ADP + 5 H+ + Phosphate + SufBCD with bound [2Fe-2S] cluster + SufSE sulfur acceptor complex  (cytosol)
   Genes: WP_020334306.1 or (WP_020334304.1 and WP_020334306.1)

59. SUF [2Fe-2S] Transfer
   4 H+ + SufBCD with bound [2Fe-2S] cluster => [2Fe-2S] iron-sulfur cluster + SufBCD scaffold complex  (cytosol)

60. SUF Cysteine desulfuration
   L-Cysteine + SufSE sulfur acceptor complex => L-Alanine + SufSE with bound sulfur  (cytosol)
   Genes: WP_020334306.1 or (WP_020334304.1 and WP_020334306.1)

61. Biotin synthase, EC 2.8.1.6
   Dethiobiotin + 2 Sulfur <=> Biotin + Hydrogen sulfide  (cytosol)

62. 5'-deoxyadenosine nuclosidase
   5'-Deoxyadenosine + H2O => 5'-deoxyribose + Adenine  (cytosol)
   Genes: WP_014230819.1

63. Ferrochelatase, EC 4.99.1.1
   Fe2+ + Protoporphyrin => 2 H+ + Protoheme  (cytosol)
   Genes: WP_020333364.1

64. Sirohydrochlorin ferrochelatase, EC 4.99.1.4
   Fe2+ + Sirohydrochlorin => 3 H+ + Siroheme  (cytosol)
   Genes: WP_020334837.1 or WP_020335811.1

65. ISC [2Fe-2S] Transfer
   4 H+ + IscU with bound [2Fe-2S] cluster => [2Fe-2S] iron-sulfur cluster + IscU scaffold protein  (cytosol)
   Genes: WP_020333815.1 or (WP_014230930.1 and WP_014230931.1) or (WP_020333815.1 and WP_020333816.1)

66. MoaD sulfuration (nadh, assumed)
   IscS with bound sulfur + MoaD Protein with bound AMP + NADH => AMP + IscS sulfur acceptor protein + MoaD Protein with thiocarboxylate + NAD+  (cytosol)
   Genes: WP_020333816.1 or (WP_014230929.1 and WP_020335669.1)

67. Molybdopterin synthase
   Cyclic pyranopterin monophosphate + Cu2+ + 2 MoaD Protein with thiocarboxylate => 5 H+ + 2 MoaD Protein with carboxylate + Molybdopterin  (cytosol)
   Genes: WP_020335667.1 and WP_020335669.1

68. Molybdopterin synthase sulfurylase
   ATP + H+ + MoaD Protein with carboxylate => MoaD Protein with bound AMP + Diphosphate  (cytosol)
   Genes: WP_014232810.1 or WP_020334182.1

69. Molybdopterin adenylyltransferase, EC 2.7.7.75
   ATP + H+ + Molybdopterin => Adenylated molybdopterin + Diphosphate  (cytosol)
   Genes: WP_014232531.1

70. Bis-molybdenum cofactor synthase
   Molybdenum cofactor + Adenylated molybdopterin => AMP + Bis-molybdenum cofactor + Cu2+  (cytosol)
   Genes: WP_020334183.1

71. Bis-molybdopterin guanine dinucleotide synthase (single GDP)
   Bis-molybdenum cofactor + GTP + H+ => Bis-molybdopterin mono-guanine dinucleotide + Diphosphate  (cytosol)
   Genes: WP_020333260.1 or WP_020333264.1

72. Bis-molybdopterin guanine dinucleotide synthase
   Bis-molybdopterin mono-guanine dinucleotide + GTP + H+ => Bis-molybdopterin guanine dinucleotide + Diphosphate  (cytosol)
   Genes: WP_020333260.1 or WP_020333264.1

73. Molybdenum cofactor synthase
   2 H+ + Molybdate + Adenylated molybdopterin => AMP + Cu2+ + H2O + Molybdenum cofactor  (cytosol)
   Genes: WP_020334183.1

74. Gamma-glutamylcysteine synthetase, EC 6.3.2.2
   ATP + L-Cysteine + L-Glutamate => ADP + Gamma-L-Glutamyl-L-cysteine + H+ + Phosphate  (cytosol)
   Genes: WP_020333954.1

75. Glutathione synthetase, EC 6.3.2.3
   ATP + Gamma-L-Glutamyl-L-cysteine + Glycine => ADP + Reduced glutathione + H+ + Phosphate  (cytosol)
   Genes: WP_020333997.1

76. Formaldehyde glutathione ligase (spontaneous), EC 4.4.1.22
   Formaldehyde + Reduced glutathione <=> Hydroxymethylglutathione  (cytosol)
   Genes: none (spontaneous)

77. Formaldehyde dehydrogenase, EC 1.1.1, 1.1.1.284
   Hydroxymethylglutathione + NAD+ <=> S-Formylglutathione + H+ + NADH  (cytosol)
   Genes: WP_020335086.1 or WP_020336063.1

78. S-Formylglutathione hydralase, EC 3.1.2.12
   S-Formylglutathione + H2O => Formate + Reduced glutathione + H+  (cytosol)
   Genes: WP_020335085.1

79. Glutathione oxidoreductase, EC 1.8.1.7
   Oxidized glutathione + H+ + NADPH <=> 2 Reduced glutathione + NADP+  (cytosol)
   Genes: WP_020336250.1

80. Glutamyl-tRNA synthetase, EC 6.1.1.24
   ATP + L-Glutamate + TRNA (Glu) => AMP + L-Glutamyl-tRNA(Glu) + Diphosphate  (cytosol)
   Genes: WP_020333333.1 or WP_020333935.1

81. Glutamyl-tRNA reductase, EC 1.2.1.70
   L-Glutamyl-tRNA(Glu) + H+ + NADPH => L-Glutamate 1-semialdehyde + NADP+ + TRNA (Glu)  (cytosol)
   Genes: WP_020333322.1

82. Glutamate-1-semialdehyde aminotransferase, EC 5.4.3.8
   L-Glutamate 1-semialdehyde <=> 5-Amino-4-oxopentanoate  (cytosol)
   Genes: WP_014232904.1

83. Porphobilinogen synthase, EC 4.2.1.24
   2 5-Amino-4-oxopentanoate => H+ + 2 H2O + Porphobilinogen  (cytosol)
   Genes: WP_031779279.1

84. Hydroxymethylbilane synthase, EC 4.3.1.8
   H2O + 4 Porphobilinogen => Hydroxymethylbilane + 4 Ammonium  (cytosol)
   Genes: WP_020334065.1

85. Uroporphyrinogen-III synthase, EC 4.2.1.75
   Hydroxymethylbilane => H2O + Uroporphyrinogen III  (cytosol)
   Genes: WP_014233341.1

86. Uroporphyrinogen methyltransferase, EC 2.1.1.107
   2 S-Adenosyl-L-methionine + Uroporphyrinogen III => 2 S-Adenosyl-L-homocysteine + Dihydrosirohydrochlorin + H+  (cytosol)
   Genes: WP_014233342.1 or WP_020334837.1 or WP_020335811.1

87. Sirohydrochlorin dehydrogenase (NAD), EC 1.3.1.76
   Dihydrosirohydrochlorin + NAD+ => H+ + NADH + Sirohydrochlorin  (cytosol)
   Genes: WP_020334837.1 or WP_020335811.1

88. Uroporphyrinogen decarboxylase (uroporphyrinogen III), EC 4.1.1.37
   4 H+ + Uroporphyrinogen III => 4 CO2 + Coproporphyrinogen III  (cytosol)
   Genes: WP_020334704.1

89. Coproporphyrinogen oxidase (O2 required), EC 1.3.3.3
   Coproporphyrinogen III + 2 H+ + O2 => 2 CO2 + 2 H2O + Protoporphyrinogen IX  (cytosol)
   Genes: WP_020333539.1

90. Protoporphyrinogen oxidase (aerobic), EC 1.3.3.4
   1.5 O2 + Protoporphyrinogen IX => 3 H2O + Protoporphyrin  (cytosol)
   Genes: WP_020333323.1 or WP_020333588.1

91. Protoporphyrinogen oxidase (anaerobic), EC 1.3.3.4
   3 Fumarate + Protoporphyrinogen IX => Protoporphyrin + 3 Succinate  (cytosol)
   Genes: WP_020333588.1

92. Oxygen Independent coproporphyrinogen-III oxidase, EC 1.3.99.22
   2 S-Adenosyl-L-methionine + Coproporphyrinogen III => 2 CO2 + 2 5'-Deoxyadenosine + 2 L-Methionine + Protoporphyrinogen IX  (cytosol)
   Genes: WP_020336290.1 or WP_024372823.1

93. O-Phospho-4-hydroxy-L-threonine:2-oxoglutarate aminotransferase, EC 2.6.1.52
   L-Glutamate + 2-Oxo-3-hydroxy-4-phosphobutanoate <=> 2-Oxoglutarate + O-Phospho-4-hydroxy-L-threonine  (cytosol)
   Genes: WP_031779177.1

94. 2-succinyl-5-enolpyruvyl-6-hydroxy-3-cyclohexene-1-carboxylate synthase, EC 2.2.1.9
   2-Oxoglutarate + H+ + Isochorismate => 2-succinyl-5-enolpyruvyl-6-hydroxy-3-cyclohexene-1-carboxylate + CO2  (cytosol)
   Genes: WP_020336152.1

95. 2-succinyl-6-hydroxy-2,4-cyclohexadiene 1-carboxylate synthase, EC 4.2.99.20
   2-succinyl-5-enolpyruvyl-6-hydroxy-3-cyclohexene-1-carboxylate => 2-Succinyl-6-hydroxy-2,4-cyclohexadiene-1-carboxylate + Pyruvate  (cytosol)
   Genes: WP_024372723.1

96. 4-Hydroxy-L-threonine synthase, EC 4.2.3.1
   H2O + O-Phospho-4-hydroxy-L-threonine => 4-Hydroxy-L-threonine + Phosphate  (cytosol)
   Genes: WP_020335912.1

97. 4-Hydroxy-L-threonine kinase, EC 2.7.1
   4-Hydroxy-L-threonine + ATP => ADP + H+ + O-Phospho-4-hydroxy-L-threonine  (cytosol)
   Genes: WP_020335911.1

98. 4-amino-2-methyl-5-phosphomethylpyrimidine synthetase
   5-amino-1-(5-phospho-D-ribosyl)imidazole + H2O => 4-Amino-2-methyl-5-phosphomethylpyrimidine + 2 Formate + 4 H+  (cytosol)
   Genes: WP_020333407.1

99. Phosphomethylpyrimidine kinase, EC 2.7.4.7
   4-Amino-2-methyl-5-phosphomethylpyrimidine + ATP => 2-Methyl-4-amino-5-hydroxymethylpyrimidine diphosphate + ADP  (cytosol)
   Genes: WP_020335114.1

100. 2-Methyl-4-amino-5-hydroxymethylpyrimidine diphosphatase
   2-Methyl-4-amino-5-hydroxymethylpyrimidine diphosphate + H2O => 4-Amino-2-methyl-5-phosphomethylpyrimidine + H+ + Phosphate  (cytosol)
   Genes: WP_014231921.1

101. 4-amino-2-methyl-5-phosphomethylpyrimidine synthetase
   5-amino-1-(5-phospho-D-ribosyl)imidazole + H2O + NAD+ => 4-Amino-2-methyl-5-phosphomethylpyrimidine + 2 Formate + 3 H+ + NADH  (cytosol)
   Genes: WP_020333407.1

102. Aspartate 1-decarboxylase, EC 4.1.1.15
   L-Aspartate + H+ => Beta-Alanine + CO2  (cytosol)
   Genes: WP_020333004.1

103. Pantothenate synthase, EC 6.3.2.1
   Beta-Alanine + ATP + (R)-Pantoate => AMP + H+ + (R)-Pantothenate + Diphosphate  (cytosol)
   Genes: WP_020333938.1

104. Pantothenate kinase, EC 2.7.1.33
   ATP + (R)-Pantothenate => D-4'-Phosphopantothenate + ADP + H+  (cytosol)
   Genes: WP_020334016.1

105. Phosphopantothenate-cysteine ligase, EC 6.3.2.5
   D-4'-Phosphopantothenate + CTP + L-Cysteine => N-((R)-4-Phosphopantothenoyl)-L-cysteine + CMP + H+ + Diphosphate  (cytosol)
   Genes: WP_020335718.1

106. Phosphopantothenoylcysteine decarboxylase, EC 4.1.1.36
   N-((R)-4-Phosphopantothenoyl)-L-cysteine + H+ => CO2 + Pantetheine 4'-phosphate  (cytosol)
   Genes: WP_020335718.1

107. Pantetheine-phosphate adenylyltransferase, EC 2.7.7.3
   ATP + H+ + Pantetheine 4'-phosphate => Dephospho-CoA + Diphosphate  (cytosol)
   Genes: WP_020335722.1

108. Dephospho-CoA kinase, EC 2.7.1.24
   ATP + Dephospho-CoA => ADP + CoA + H+  (cytosol)
   Genes: WP_020333951.1

109. L-aspartate oxidase
   L-Aspartate + Ubiquinone-8 => H+ + Iminoaspartate + Ubiquinol-8  (cytosol)
   Genes: WP_014233002.1

110. L-aspartate oxidase, EC 1.5.99
   L-Aspartate + Fumarate => H+ + Iminoaspartate + Succinate  (cytosol)
   Genes: WP_014233002.1

111. L-aspartate oxidase, EC 1.4.3.16
   L-Aspartate + O2 => H+ + Hydrogen peroxide + Iminoaspartate  (cytosol)
   Genes: WP_014233002.1

112. Biotin synthase (ala-L producing)
   L-Cysteine + Dethiobiotin => L-Alanine + Biotin + 2 H+  (cytosol)
   Genes: WP_014231463.1

113. Biotin synthase, EC 2.8.1.6
   S-Adenosyl-L-methionine + Dethiobiotin + Sulfur => Biotin + 5'-Deoxyadenosine + H+ + L-Methionine  (cytosol)
   Genes: WP_014231463.1

114. Cobinamide adenyltransferase, EC 2.5.1.17
   ATP + Cobinamide + H+ <=> Adenosyl cobinamide + Inorganic triphosphate  (cytosol)
   Genes: WP_014232502.1

115. Cob(I)alamin adenosyltransferase, EC 2.5.1.17
   ATP + Cob(I)alamin + H+ <=> Adenosylcobalamin + Inorganic triphosphate  (cytosol)
   Genes: WP_014232502.1

116. Cobinamide adenyltransferase
   ATP + Cobinamide + H2O => Adenosyl cobinamide + Phosphate + Diphosphate  (cytosol)
   Genes: WP_014232502.1

117. Cob(I)alamin adenosyltransferase, EC 2.5.1.17
   ATP + Cob(I)alamin + H2O => Adenosylcobalamin + Phosphate + Diphosphate  (cytosol)
   Genes: WP_014232502.1

118. Chorismate pyruvate lyase, EC 4.1.3.40
   Chorismate => 4-Hydroxybenzoate + Pyruvate  (cytosol)
   Genes: WP_020334038.1

119. Cyclic pyranopterin monophosphate synthase, EC 4.1.99.18
   GTP + H2O => Cyclic pyranopterin monophosphate + Diphosphate  (cytosol)
   Genes: WP_014232530.1 and WP_014232532.1

120. 3,4-Dihydroxy-2-butanone-4-phosphate synthase, EC 4.1.99.12
   D-Ribulose 5-phosphate => 3,4-dihydroxy-2-butanone 4-phosphate + Formate + H+  (cytosol)
   Genes: WP_014231011.1 or WP_014233750.1 or WP_020335545.1

121. Riboflavin synthase, EC 2.5.1.78
   4-(1-D-Ribitylamino)-5-aminouracil + 3,4-dihydroxy-2-butanone 4-phosphate => 6,7-Dimethyl-8-(1-D-ribityl)lumazine + 2 H2O + Phosphate  (cytosol)
   Genes: WP_014231012.1 or WP_020333251.1

122. Riboflavin synthase, EC 2.5.1.9
   2 6,7-Dimethyl-8-(1-D-ribityl)lumazine => 4-(1-D-Ribitylamino)-5-aminouracil + Riboflavin  (cytosol)
   Genes: WP_014231012.1 or WP_020333699.1

123. Flavin reductase, EC 1.5.1.41
   H+ + NADPH + Riboflavin => NADP+ + Reduced riboflavin  (cytosol)
   Genes: WP_020333378.1 or WP_020334601.1 or (WP_020334599.1 and WP_020334601.1)

124. Flavin reductase (NAD), EC 1.5.1.41
   H+ + NADH + Riboflavin => NAD+ + Reduced riboflavin  (cytosol)
   Genes: WP_020333378.1

125. Riboflavin kinase, EC 2.7.1.26
   ATP + Riboflavin => ADP + FMN + H+  (cytosol)
   Genes: WP_020335201.1 or WP_020335928.1

126. FMN adenylyltransferase, EC 2.7.7.2
   ATP + FMN + H+ => FAD + Diphosphate  (cytosol)
   Genes: WP_020335928.1

127. FMN reductase, EC 1.5.1.42
   FMN + H+ + NADH => Reduced FMN + NAD+  (cytosol)
   Genes: WP_014233684.1 or WP_020333378.1 or WP_020334193.1

128. FMN reductase, EC 1.5.1.39
   FMN + H+ + NADPH => Reduced FMN + NADP+  (cytosol)
   Genes: WP_014233684.1 or WP_020333378.1 or WP_020334601.1 or (WP_020334599.1 and WP_020334601.1)

129. Erythrose 4-phosphate dehydrogenase, EC 1.2.1.72
   D-Erythrose 4-phosphate + H2O + NAD+ <=> 4-Phospho-D-erythronate + 2 H+ + NADH  (cytosol)
   Genes: WP_014232584.1 or WP_014233020.1 or WP_020334051.1

130. Erythronate 4-phosphate (4per) dehydrogenase, EC 1.1.1.290
   4-Phospho-D-erythronate + NAD+ <=> H+ + NADH + 2-Oxo-3-hydroxy-4-phosphobutanoate  (cytosol)
   Genes: WP_020334568.1

131. FAD reductase, EC 1.5.1.45
   FAD + H+ + NADH => FADH2 + NAD+  (cytosol)
   Genes: WP_020333378.1

132. FAD reductase, EC 1.5.1.45
   FAD + H+ + NADPH => FADH2 + NADP+  (cytosol)
   Genes: WP_020334601.1 or (WP_020334599.1 and WP_020334601.1)

133. Fe(III) reduction
   FADH2 + 2 Fe3+ => FAD + 2 Fe2+ + 2 H+  (cytosol)
   Genes: WP_020333378.1

134. GDP diphosphokinase, EC 2.7.6.5
   ATP + GDP => AMP + H+ + Guanosine 3',5'-bis(diphosphate)  (cytosol)
   Genes: WP_014230559.1 or WP_014232988.1

135. Guanosine-3',5'-bis(diphosphate) 3'-diphosphatase, EC 3.1.7.2
   H2O + Guanosine 3',5'-bis(diphosphate) => GDP + Diphosphate  (cytosol)
   Genes: WP_014230559.1

136. Glutathione hydralase (periplasmic), EC 3.4.19, 3.4.19.13
   Reduced glutathione + H2O => Cys-Gly + L-Glutamate  (periplasm)
   Genes: WP_024372667.1

137. GTP cyclohydrolase I, EC 3.5.4.16
   GTP + H2O => 2-Amino-4-hydroxy-6-(erythro-1,2,3-trihydroxypropyl)dihydropteridine triphosphate + Formate + H+  (cytosol)
   Genes: WP_014233818.1

138. Dihydroneopterin triphosphate pyrophosphatase, EC 3.6.1.67
   2-Amino-4-hydroxy-6-(erythro-1,2,3-trihydroxypropyl)dihydropteridine triphosphate + H2O => Dihydroneopterin monophosphate + H+ + Diphosphate  (cytosol)
   Genes: WP_005381953.1 or WP_014230810.1 or WP_020333284.1 or WP_020333387.1

139. Dihydroneopterin monophosphate dephosphorylase, EC 3.6.1.-
   Dihydroneopterin monophosphate + H2O => Dihydroneopterin + Phosphate  (cytosol)
   Genes: WP_005381953.1 or WP_020333284.1 or WP_020333387.1

140. Dihydroneopterin aldolase reversible, EC 4.1.2.25
   Dihydroneopterin <=> 6-hydroxymethyl dihydropterin + Glycolaldehyde  (cytosol)
   Genes: WP_014230757.1

141. 6-hydroxymethyl-dihydropterin pyrophosphokinase, EC 2.7.6.3
   6-hydroxymethyl dihydropterin + ATP => 6-hydroxymethyl-dihydropterin pyrophosphate + AMP + H+  (cytosol)
   Genes: WP_014232935.1 or WP_020335867.1

142. GTP cyclohydrolase II (25drapp), EC 3.5.4.25
   GTP + 3 H2O => 2,5-Diamino-6-(ribosylamino)-4-(3H)-pyrimidinone 5'-phosphate + Formate + 2 H+ + Diphosphate  (cytosol)
   Genes: WP_020335545.1

143. Diaminohydroxyphosphoribosylaminopryrimidine deaminase (25drapp), EC 3.5.4.26
   2,5-Diamino-6-(ribosylamino)-4-(3H)-pyrimidinone 5'-phosphate + H+ + H2O => 5-Amino-6-(5'-phosphoribosylamino)uracil + Ammonium  (cytosol)
   Genes: WP_014234077.1 or WP_020333698.1

144. 5-amino-6-(5-phosphoribosylamino)uracil reductase, EC 1.1.1.193
   5-Amino-6-(5'-phosphoribosylamino)uracil + H+ + NADPH => 5-Amino-6-(5'-phosphoribitylamino)uracil + NADP+  (cytosol)
   Genes: WP_014234077.1 or WP_020333698.1

145. Pyrimidine phosphatase, EC 3.1.3.-
   5-Amino-6-(5'-phosphoribitylamino)uracil + H2O => 4-(1-D-Ribitylamino)-5-aminouracil + Phosphate  (cytosol)

146. GTP diphosphokinase, EC 2.7.6.5
   ATP + GTP => AMP + Guanosine 3'-diphosphate 5'-triphosphate + H+  (cytosol)
   Genes: WP_014232988.1

147. Guanosine 3'-diphosphate 5'-triphosphate 3'-diphosphatase, EC 3.1.7.2
   Guanosine 3'-diphosphate 5'-triphosphate + H2O => GTP + Diphosphate  (cytosol)
   Genes: WP_014230559.1

148. Guanosine-5'-triphosphate,3'-diphosphate diphosphatase, EC 3.6.1.40
   Guanosine 3'-diphosphate 5'-triphosphate + H2O => H+ + Phosphate + Guanosine 3',5'-bis(diphosphate)  (cytosol)
   Genes: WP_014230908.1 or WP_014233350.1

149. Hydroxyethylthiazole kinase, EC 2.7.1.50
   4-Methyl-5-(2-hydroxyethyl)-thiazole + ATP => 4-Methyl-5-(2-phosphoethyl)-thiazole + ADP + H+  (cytosol)
   Genes: WP_020335110.1

150. Hydroxymethylpyrimidine kinase (ATP), EC 2.7.1.49
   4-Amino-5-hydroxymethyl-2-methylpyrimidine + ATP => 4-Amino-2-methyl-5-phosphomethylpyrimidine + ADP + H+  (cytosol)
   Genes: WP_020333481.1 or WP_020335114.1 or WP_024372734.1

151. Isochorismate synthase, EC 5.4.4.2
   Chorismate <=> Isochorismate  (cytosol)
   Genes: WP_024372724.1 or WP_024372726.1

152. Isochorismatase, EC 3.3.2.1
   H2O + Isochorismate => 2,3-Dihydro-2,3-dihydroxybenzoate + Pyruvate  (cytosol)
   Genes: WP_020336120.1

153. 2,3-dihydro-2,3-dihydroxybenzoate dehydrogenase, EC 1.3.1.28
   2,3-Dihydro-2,3-dihydroxybenzoate + NAD+ <=> 2,3-Dihydroxybenzoate + H+ + NADH  (cytosol)
   Genes: WP_020336115.1

154. 2,3-dihydroxybenzoate adenylate synthase, EC 2.7.7.58
   2,3-Dihydroxybenzoate + ATP + H+ => (2,3-Dihydroxybenzoyl)adenylate + Diphosphate  (cytosol)
   Genes: WP_024372725.1

155. Enterochelin synthase
   3 (2,3-Dihydroxybenzoyl)adenylate + 3 L-seryl-AMP => 6 AMP + Enterochelin + 9 H+  (cytosol)
   Genes: WP_020336123.1

156. Enterochelin synthase
   3 (2,3-Dihydroxybenzoyl)adenylate + 3 L-seryl-AMP => 6 AMP + Enterochelin + 6 H+  (cytosol)
   Genes: WP_020336123.1

157. Lipoyl(octanoyl) transferase
   H+ + Octanoyl-ACP (n-C8:0ACP) => Acyl carrier protein + Octanoate (protein bound)  (cytosol)
   Genes: WP_014231043.1

158. 3-methyl-2-oxobutanoate hydroxymethyltransferase, EC 2.1.2.11
   3-Methyl-2-oxobutanoate + H2O + 5,10-Methylenetetrahydrofolate => 2-Dehydropantoate + 5,6,7,8-Tetrahydrofolate  (cytosol)
   Genes: WP_020333937.1

159. 2-dehydropantoate 2-reductase, EC 1.1.1.169
   2-Dehydropantoate + H+ + NADPH => NADP+ + (R)-Pantoate  (cytosol)
   Genes: WP_020334303.1 or WP_020336240.1 or WP_020336380.1

160. NAD diphosphatase, EC 3.6.1.9
   H2O + NAD+ => AMP + 2 H+ + NMN  (cytosol)
   Genes: WP_020333353.1 or WP_020334705.1

161. NAD kinase, EC 2.7.1.23
   ATP + NAD+ => ADP + H+ + NADP+  (cytosol)
   Genes: WP_014230981.1

162. NAD synthase (nh3), EC 6.3.1.5
   ATP + Deamino-NAD+ + Ammonium => AMP + H+ + NAD+ + Diphosphate  (cytosol)
   Genes: WP_020333748.1 or WP_020335374.1

163. Nmn hydrolysis, EC 3.1.3.5
   H2O + NMN => Phosphate + N Ribosylnicotinamide C11H15N2O5  (extracellular space)
   Genes: WP_014232353.1 or WP_020334599.1

164. Nicotinamidase, EC 3.5.1.19
   H2O + Nicotinamide => Nicotinate + Ammonium  (cytosol)
   Genes: WP_020334401.1

165. Nicotinic acid mononucleotide pyrophosphorylase, EC 6.3.4.21
   ATP + H2O + Nicotinate + 5-Phospho-alpha-D-ribose 1-diphosphate => ADP + Nicotinate D-ribonucleotide + Phosphate + Diphosphate  (cytosol)
   Genes: WP_024373014.1

166. Octanoate non-lipoylated apo domain ligase
   ATP + H+ + Octanoate (n-C8:0) => AMP + Octanoate (protein bound) + Diphosphate  (cytosol)
   Genes: WP_014232863.1

167. Pyridoxamine kinase, EC 2.7.1.35
   ATP + Pyridoxamine => ADP + H+ + Pyridoxamine 5'-phosphate  (cytosol)
   Genes: WP_020333481.1

168. (L-seryl)adenylate synthase
   ATP + H+ + L-Serine <=> Diphosphate + L-seryl-AMP  (cytosol)
   Genes: WP_020336121.1

169. Thiamine kinase, EC 2.7.1.89
   ATP + Thiamin => ADP + H+ + Thiamin monophosphate  (cytosol)
   Genes: WP_020332842.1

170. Tyrosine lyase, EC 4.1.99.19
   S-Adenosyl-L-methionine + NADPH + L-Tyrosine => P-Cresol + 5'-Deoxyadenosine + Dehydroglycine + H+ + L-Methionine + NADP+  (cytosol)
   Genes: WP_024372573.1

Genes: WP_014231921.1, WP_020335911.1, WP_020335912.1, WP_014230819.1, WP_020335636.1, WP_024372812.1, WP_014233193.1, WP_020335521.1, WP_020333718.1, WP_020334819.1, WP_014230498.1, WP_014230655.1, WP_014235069.1, WP_020333407.1, WP_014234077.1, WP_020333698.1, WP_020333004.1, WP_014233002.1, WP_020334183.1, WP_020333260.1, WP_020333264.1, WP_014231463.1, WP_014232502.1, WP_020333321.1, WP_020334038.1, WP_014232530.1, WP_014232532.1, WP_020333539.1, WP_020336290.1, WP_024372823.1, WP_014231011.1, WP_014233750.1, WP_020335545.1, WP_020336115.1, WP_024372725.1, WP_014230714.1, WP_020334565.1, WP_020335798.1, WP_014230700.1, WP_020336154.1, WP_014231359.1, WP_014230757.1, WP_020333908.1, WP_014231017.1, WP_014232467.1, WP_020335931.1, WP_005381953.1, WP_020333284.1, WP_020333387.1, WP_014230810.1, WP_020333951.1, WP_020334303.1, WP_020336240.1, WP_020336380.1, WP_020335145.1, WP_014231016.1, WP_014232584.1, WP_014233020.1, WP_020334051.1, WP_020336123.1, WP_020333378.1, WP_020334601.1, WP_020334599.1, WP_020335086.1, WP_020336063.1, WP_020333364.1, WP_020335928.1, WP_014233684.1, WP_020334193.1, WP_014232904.1, WP_014230559.1, WP_014232988.1, WP_020333954.1, WP_020333322.1, WP_020333333.1, WP_020333935.1, WP_020336250.1, WP_024372667.1, WP_020333997.1, WP_014233818.1, WP_014230908.1, WP_014233350.1, WP_020334037.1, WP_014234638.1, WP_020336008.1, WP_020335110.1, WP_020334065.1, WP_020333481.1, WP_020335114.1, WP_024372734.1, WP_014232935.1, WP_020335867.1, WP_020333815.1, WP_014230929.1, WP_014230930.1, WP_020333816.1, WP_014233338.1, WP_014230931.1, WP_024372724.1, WP_024372726.1, WP_020336120.1, WP_020334385.1, WP_014231043.1, WP_014231042.1, WP_014230940.1, WP_014233608.1, WP_014230845.1, WP_014231139.1, WP_014232982.1, WP_020333970.1, WP_020335669.1, WP_020333937.1, WP_014232531.1, WP_020335667.1, WP_014232810.1, WP_020334182.1, WP_020333353.1, WP_020334705.1, WP_014230981.1, WP_020333748.1, WP_020335374.1, WP_024373014.1, WP_014232353.1, WP_020334401.1, WP_020333946.1, WP_014233705.1, WP_014230710.1, WP_014232863.1, WP_031779177.1, WP_020333380.1, WP_020336278.1, WP_020336152.1, WP_020333938.1, WP_014235106.1, WP_020334188.1, WP_020335840.1, WP_020333976.1, WP_020334568.1, WP_020334016.1, WP_031779279.1, WP_020335718.1, WP_020333323.1, WP_020333588.1, WP_020335722.1, WP_020334055.1, WP_020332896.1, WP_020335201.1, WP_014231012.1, WP_020333251.1, WP_020333699.1, WP_020334306.1, WP_020334304.1, WP_020336121.1, WP_020335085.1, WP_024372723.1, WP_020334837.1, WP_020335811.1, WP_020336156.1, WP_020336155.1, WP_020333701.1, WP_014231378.1, WP_014232522.1, WP_014231021.1, WP_020333402.1, WP_024372573.1, WP_024372572.1, WP_020333404.1, WP_014232806.1, WP_020332842.1, WP_020333406.1, WP_020335109.1, WP_014232761.1, WP_014233342.1, WP_014233341.1, WP_020334704.1